# Kpnb1
Organism: Mus musculus (translated from human by orthology)
Evidence: text mining, prediction, high-throughput screens or automatic expansion of pathway diagrams; not curated as such by hand
Identifier: P70168
Protein name: Importin subunit beta-1

Text-mined or predicted regulation:
- Esr1 (Estrogen receptor) regulates transcription of Kpnb1 [HTRIdb, PAZAR, DoRothEA confidence D; PMID 18414489]
- Transcription factors without a cited paper, each regulates transcription of Kpnb1: Cebpa, Fos, Foxa1, Gata3, Spi1 [PAZAR, DoRothEA confidence D]; Cebpb, Chd2, E2f6, Ep300, Fosl2, Hnf4g, Jund, Rad21 [ENCODE-distal]; Cebpz, Etv1, Foxp1, Glyr1, Hbp1, Smad5, Sp2 [ReMap, DoRothEA confidence D]; Ctcf, Hnf4a [ENCODE-distal, PAZAR, DoRothEA confidence D]; E2f1, Rara [HOCOMOCO, ReMap, DoRothEA confidence C]; Egr1, Ets1, Vdr [PAZAR, ReMap, DoRothEA confidence B]; Nfya, Nfyb [ENCODE-proximal, ReMap, DoRothEA confidence D]; Nr3c1 [ENCODE-proximal]; Sp1 [ENCODE-distal, ENCODE-proximal]; Tfdp1 [HOCOMOCO, JASPAR, ReMap, DoRothEA confidence C]